EMBL GEMs Xenorhabdus koppenhoeferi DSM 18168: NAD Metabolism
Organism: Xenorhabdus koppenhoeferi DSM 18168
4 reactions and 2 genes.
The model file names no subsystems; reactions are grouped by the subsystem or pathway that their identifiers have in BiGG, VMH, KEGG or MetaCyc, so a group may be only a fragment of its pathway.

reaction | equation | compartment | EC | gene rule | PMID
NADS2: Nicotinate-mononucleotide adenylyltransferase | ATP + Deamino-NAD+ + L-Glutamine + H2O → AMP + L-Glutamate + H+ + NAD+ + Diphosphate | cytosol | 6.3.5.1 | WP_092547232.1 | -
NMNHYD: Nicotinamide ribonucleotide phosphohydrolase | H2O + NMN → Phosphate + N Ribosylnicotinamide C11H15N2O5 | cytosol | 3.1.3.5 | WP_092552503.1 | -
NP1: Nucleotide phosphatase | H+ + Nicotinate + Alpha-D-Ribose 1-phosphate → Phosphate + Nicotinate D-ribonucleoside | cytosol | 2.4.2.1 | - | -
NICRNS: Nicotinate D-ribonucleotide synthase (ATP) | ATP + Nicotinate D-ribonucleoside → ADP + H+ + Nicotinate D-ribonucleotide | cytosol | 2.7.1.173 | WP_092552503.1 | -